Hydrogen sulfide biosynthesis in Seleniivibrio woodruffii

Class: Sulfur metabolism. Proteins placed by automatic annotation (unreviewed entries).

Sub-pathway: sulfite from sulfate
Step 1 of 3: sulfate adenylyltransferase (EC 2.7.7.4); adenylyl-sulfate kinase (EC 2.7.1.25). Genes: cysC (C8D98_0184, A0A4R1KB47)
  sulfate + ATP + H(+) = adenosine 5'-phosphosulfate + diphosphate [RHEA:18133]
  adenosine 5'-phosphosulfate + ATP = 3'-phosphoadenylyl sulfate + ADP + H(+) [RHEA:24152]
